Organism: Mus musculus (translated from human by orthology)
Evidence: text mining, prediction, high-throughput screens or automatic expansion of pathway diagrams; not curated as such by hand

Text-mined or predicted regulation:
Transcription factors without a cited paper, each regulates transcription of [this gene product]: Ctcf [ARACNe-GTEx, PAZAR, DoRothEA confidence D]; Ets1, Fos, Foxa1, Hnf4a, Mitf, Stat1, Tfap2c [PAZAR, DoRothEA confidence D]; Zzz3 [ReMap, DoRothEA confidence D]

Target: Tmem19
Identifier: Q91W52
Protein name: Transmembrane protein 19